Organism: Pacificibacter maritimus. Proteins placed by automatic annotation (unreviewed entries).

Sub-pathway: sulfite from sulfate
Step 1 of 3: sulfate adenylyltransferase (EC 2.7.7.4). Genes: cysD (EDD53_2944, A0A3N4U3M7)
  sulfate + ATP + H(+) = adenosine 5'-phosphosulfate + diphosphate [RHEA:18133]
Step 1 of 3: sulfate adenylyltransferase (EC 2.7.7.4); adenylyl-sulfate kinase (EC 2.7.1.25). Genes: cysC (EDD53_2945, A0A3N4TWI6)
  sulfate + ATP + H(+) = adenosine 5'-phosphosulfate + diphosphate [RHEA:18133]
  adenosine 5'-phosphosulfate + ATP = 3'-phosphoadenylyl sulfate + ADP + H(+) [RHEA:24152]

Pathway: hydrogen sulfide biosynthesis (sulfur metabolism) in Pacificibacter maritimus.
